UDP-N-acetyl-alpha-D-glucosamine biosynthesis in Geobacillus subterraneus

Class: Nucleotide-sugar biosynthesis. Proteins placed by automatic annotation (unreviewed entries).

Sub-pathway: UDP-N-acetyl-alpha-D-glucosamine from N-acetyl-alpha-D-glucosamine 1-phosphate
Step 1 of 1: UDP-N-acetylglucosamine diphosphorylase (EC 2.7.7.23); glucosamine-1-phosphate N-acetyltransferase (EC 2.3.1.157). Genes: glmU (GsuE55_29310, A0A679FNQ6)
  N-acetyl-alpha-D-glucosamine 1-phosphate + UTP + H(+) = UDP-N-acetyl-alpha-D-glucosamine + diphosphate [RHEA:13509]
  alpha-D-glucosamine 1-phosphate + acetyl-CoA = N-acetyl-alpha-D-glucosamine 1-phosphate + CoA + H(+) [RHEA:13725]
